MapMan bin: Chromatin organisation > post-translational histone modification > histone acetylation > NuA4 histone acetyltransferase complex > assembly platform > assembly platform component TRA1
Species: Spirodela polyrhiza
Database: MapMan bin assignment (PLAZA 5.0)
Identifier: 12.3.1.1.2.2
Parent bin: Chromatin organisation > post-translational histone modification > histone acetylation > NuA4 histone acetyltransferase complex > assembly platform

Genes assigned to this bin (1):
- Spipo17G0030100
